Gluconeogenesis in Gymnodinialimonas ceratoperidinii

Class: Carbohydrate biosynthesis. Proteins placed by automatic annotation (unreviewed entries).

Member: glucose-6-phosphate isomerase (EC 5.3.1.9). Genes: pgi (KYE46_11820, A0A8F6YBV8)
  alpha-D-glucose 6-phosphate = beta-D-fructose 6-phosphate [RHEA:11816]
Member: triose-phosphate isomerase (EC 5.3.1.1). Genes: tpiA (KYE46_11340, A0A8F6TT96)
  D-glyceraldehyde 3-phosphate = dihydroxyacetone phosphate [RHEA:18585]
Member: phosphoenolpyruvate carboxykinase (ATP) (EC 4.1.1.49). Genes: pckA (KYE46_00100, A0A8F6YCT8)
  oxaloacetate + ATP = phosphoenolpyruvate + ADP + CO2 [RHEA:18617]
